Cofactor and Prosthetic Group Biosynthesis in Lactobacillus aviarius subsp aviarius DSM 20655
Subsystem of EMBL GEMs Lactobacillus aviarius subsp aviarius DSM 20655, a genome-scale metabolic model of Lactobacillus aviarius subsp aviarius DSM 20655. It holds 49 reactions and 27 genes.
The model file names no subsystems; reactions are grouped by the subsystem or pathway that their identifiers have in BiGG, VMH, KEGG or MetaCyc, so a group may be only a fragment of its pathway.

reaction | equation | compartment | EC | gene rule | PMID
ACPS1: Acyl-carrier protein synthase | Apoprotein + Coenzyme A -> Acyl carrier protein + H+ + Adenosine 3',5'-bisphosphate | cytosol | 2.7.8.7 | WP_057826933.1 | -
AMPMS: 4-amino-2-methyl-5-phosphomethylpyrimidine synthetase | 5-amino-1-(5-phospho-D-ribosyl)imidazole + H2O -> 4-Amino-2-methyl-5-phosphomethylpyrimidine + 2 Formate + 4 H+ | cytosol | - | - | -
PMPK: Phosphomethylpyrimidine kinase | 4-Amino-2-methyl-5-phosphomethylpyrimidine + ATP -> 2-Methyl-4-amino-5-hydroxymethylpyrimidine diphosphate + ADP | cytosol | 2.7.4.7 | - | -
TMPPP: Thiamine-phosphate diphosphorylase | 2-Methyl-4-amino-5-hydroxymethylpyrimidine diphosphate + 4-Methyl-5-(2-phosphoethyl)-thiazole + H+ -> Diphosphate + Thiamin monophosphate | cytosol | 2.5.1.3 | - | -
TMPK: Thiamine-phosphate kinase | ATP + Thiamin monophosphate -> ADP + Thiamine diphosphate | cytosol | 2.7.4.16 | WP_057827700.1 | -
TDP: Thiamin pyrophosphatase | H2O + Thiamine diphosphate -> H+ + Phosphate + Thiamin monophosphate | cytosol | 3.6.1.15 | - | -
DHFS: Dihydrofolate synthase | ATP + Dihydropteroate + L-Glutamate -> ADP + 7,8-Dihydrofolate + H+ + Phosphate | cytosol | 6.3.2.17 | WP_081037074.1 | -
DHFR: Dihydrofolate reductase | 7,8-Dihydrofolate + H+ + Nicotinamide adenine dinucleotide phosphate - reduced <-> Nicotinamide adenine dinucleotide phosphate + 5,6,7,8-Tetrahydrofolate | cytosol | 1.5.1.3 | WP_057827410.1 | -
DXPS: 1-deoxy-D-xylulose 5-phosphate synthase | Glyceraldehyde 3-phosphate + H+ + Pyruvate -> CO2 + 1-deoxy-D-xylulose 5-phosphate | cytosol | 2.2.1.7 | - | -
THZPSN3: Thiazole phosphate synthesis | ATP + Dehydroglycine + 1-deoxy-D-xylulose 5-phosphate + H+ + IscS with bound sulfur + Nicotinamide adenine dinucleotide phosphate - reduced -> 4-Methyl-5-(2-phosphoethyl)-thiazole + AMP + CO2 + 2 H2O + IscS sulfur acceptor protein + Nicotinamide adenine dinucleotide phosphate + Diphosphate | cytosol | - | - | -
ICYSDS: ISC Cysteine desulfuration | L-Cysteine + IscS sulfur acceptor protein -> L-Alanine + IscS with bound sulfur | cytosol | - | WP_057827735.1 | -
FLVR: Flavin reductase | H+ + Nicotinamide adenine dinucleotide phosphate - reduced + Riboflavin -> Nicotinamide adenine dinucleotide phosphate + Reduced riboflavin | cytosol | 1.5.1.41 | WP_057827595.1 | -
FLVRx: Flavin reductase (NAD) | H+ + Nicotinamide adenine dinucleotide - reduced + Riboflavin -> Nicotinamide adenine dinucleotide + Reduced riboflavin | cytosol | 1.5.1.41 | WP_057827595.1 | -
GTHOr: Glutathione oxidoreductase | Oxidized glutathione + H+ + Nicotinamide adenine dinucleotide phosphate - reduced <-> 2 Reduced glutathione + Nicotinamide adenine dinucleotide phosphate | cytosol | 1.8.1.7 | - | -
GTPCI: GTP cyclohydrolase I | GTP + H2O -> 2-Amino-4-hydroxy-6-(erythro-1,2,3-trihydroxypropyl)dihydropteridine triphosphate + Formate + H+ | cytosol | 3.5.4.16 | - | -
DNTPPA: Dihydroneopterin triphosphate pyrophosphatase | 2-Amino-4-hydroxy-6-(erythro-1,2,3-trihydroxypropyl)dihydropteridine triphosphate + H2O -> Dihydroneopterin monophosphate + H+ + Diphosphate | cytosol | 3.6.1.67 | WP_057827399.1 | -
DNMPPA: Dihydroneopterin monophosphate dephosphorylase | Dihydroneopterin monophosphate + H2O -> Dihydroneopterin + Phosphate | cytosol | 3.6.1.- | WP_057827399.1 | -
GTPDPK: GTP diphosphokinase | ATP + GTP -> AMP + Guanosine 3'-diphosphate 5'-triphosphate + H+ | cytosol | 2.7.6.5 | WP_057827374.1 or WP_057827608.1 | -
GDPTPDP: Guanosine 3'-diphosphate 5'-triphosphate 3'-diphosphatase | Guanosine 3'-diphosphate 5'-triphosphate + H2O -> GTP + Diphosphate | cytosol | 3.1.7.2 | - | -
IPDDI: Isopentenyl-diphosphate D-isomerase | Isopentenyl diphosphate <-> Dimethylallyl diphosphate | cytosol | 5.3.3.2 | WP_057827309.1 | -
DMATT: Dimethylallyltranstransferase | Dimethylallyl diphosphate + Isopentenyl diphosphate -> Geranyl diphosphate + Diphosphate | cytosol | 2.5.1.1 | WP_057827783.1 | -
GRTT: Geranyltranstransferase | Geranyl diphosphate + Isopentenyl diphosphate -> Farnesyl diphosphate + Diphosphate | cytosol | 2.5.1.10 | WP_057827783.1 | -
OCTDPS: Octaprenyl pyrophosphate synthase | Farnesyl diphosphate + 5 Isopentenyl diphosphate -> All-trans-Octaprenyl diphosphate + 5 Diphosphate | cytosol | 2.5.1.90 | - | -
DHNAOT: 1,4-dihydroxy-2-naphthoate octaprenyltransferase | 1,4-Dihydroxy-2-naphthoate + All-trans-Octaprenyl diphosphate -> 2-Demethylmenaquinone 8 + CO2 + H+ + Diphosphate | cytosol | - | - | -
AMMQT8_2: S-adenosylmethione:2-demethylmenaquinone methyltransferase | 2-Demethylmenaquinone 8 + S-Adenosyl-L-methionine -> S-Adenosyl-L-homocysteine + H+ + Menaquinone 8 | cytosol | - | - | -
NADDP: NAD diphosphatase | H2O + Nicotinamide adenine dinucleotide -> AMP + 2 H+ + NMN | cytosol | 3.6.1.9 | WP_057826687.1 | -
NMNAT: Nicotinamide-nucleotide adenylyltransferase | ATP + H+ + NMN -> Nicotinamide adenine dinucleotide + Diphosphate | cytosol | 2.7.7.18 | WP_057827889.1 | -
NADK: NAD kinase | ATP + Nicotinamide adenine dinucleotide -> ADP + H+ + Nicotinamide adenine dinucleotide phosphate | cytosol | 2.7.1.23 | WP_057827609.1 | -
NADPPPS: NADP phosphatase | H2O + Nicotinamide adenine dinucleotide phosphate -> Nicotinamide adenine dinucleotide + Phosphate | cytosol | 3.1.3.- | - | -
NADS1: NAD synthase (nh3) | ATP + Deamino-NAD+ + Ammonium -> AMP + H+ + Nicotinamide adenine dinucleotide + Diphosphate | cytosol | 6.3.1.5 | WP_057826807.1 | -
NPHS: Naphthoate synthase | O-Succinylbenzoyl-CoA -> Coenzyme A + 1,4-Dihydroxy-2-naphthoate | cytosol | 4.1.3.36 | - | -
PNTK: Pantothenate kinase | ATP + (R)-Pantothenate -> D-4'-Phosphopantothenate + ADP + H+ | cytosol | 2.7.1.33 | WP_057827070.1 or WP_057827541.1 | -
PPNCL2: Phosphopantothenate-cysteine ligase | D-4'-Phosphopantothenate + CTP + L-Cysteine -> N-((R)-4-Phosphopantothenoyl)-L-cysteine + CMP + H+ + Diphosphate | cytosol | 6.3.2.5 | WP_057828095.1 | -
PPCDC: Phosphopantothenoylcysteine decarboxylase | N-((R)-4-Phosphopantothenoyl)-L-cysteine + H+ -> CO2 + Pantetheine 4'-phosphate | cytosol | 4.1.1.36 | WP_057828095.1 | -
PTPATi: Pantetheine-phosphate adenylyltransferase | ATP + H+ + Pantetheine 4'-phosphate -> Dephospho-CoA + Diphosphate | cytosol | 2.7.7.3 | WP_081037076.1 | -
DPCOAK: Dephospho-CoA kinase | ATP + Dephospho-CoA -> ADP + Coenzyme A + H+ | cytosol | 2.7.1.24 | WP_057827878.1 | -
RBFK: Riboflavin kinase | ATP + Riboflavin -> ADP + FMN + H+ | cytosol | 2.7.1.26 | WP_057827966.1 | -
FMNAT: FMN adenylyltransferase | ATP + FMN + H+ -> Flavin adenine dinucleotide oxidized + Diphosphate | cytosol | 2.7.7.2 | WP_057827966.1 | -
RNMK: Ribosylnicotinamide kinase | ATP + N Ribosylnicotinamide C11H15N2O5 -> ADP + H+ + NMN | cytosol | 2.7.1.22 | WP_057828024.1 | -
TYRL: Tyrosine lyase | S-Adenosyl-L-methionine + Nicotinamide adenine dinucleotide phosphate - reduced + L-Tyrosine -> P-Cresol + 5'-Deoxyadenosine + Dehydroglycine + H+ + L-Methionine + Nicotinamide adenine dinucleotide phosphate | cytosol | 4.1.99.19 | - | -
5DOAN: 5'-deoxyadenosine nuclosidase | 5'-Deoxyadenosine + H2O -> 5'-deoxyribose + Adenine | cytosol | - | WP_057827734.1 | -
FESD1s: Iron-sulfur cluster damage (peroxide, spontaneous) | 2 [4Fe-4S] iron-sulfur cluster + 2 H+ + Hydrogen peroxide -> 2 [3Fe-4S] damaged iron-sulfur cluster + 2 Fe3+ + 2 H2O | cytosol | - | none (spontaneous) | -
FESR: Iron-sulfur cluster repair | [3Fe-4S] damaged iron-sulfur cluster + Fe2+ -> [4Fe-4S] iron-sulfur cluster | cytosol | - | - | -
HYPOE: Hypothetical enyme | H2O + Pyridoxamine 5'-phosphate -> Phosphate + Pyridoxamine | cytosol | 3.1.3.74 | WP_057826906.1 | -
PYDAMK: Pyridoxamine kinase | ATP + Pyridoxamine -> ADP + H+ + Pyridoxamine 5'-phosphate | cytosol | 2.7.1.35 | WP_057827145.1 | -
PDXPP: Pyridoxine 5-phosphate phosphatase | H2O + Pyridoxine 5'-phosphate -> Phosphate + Pyridoxine | cytosol | 3.1.3.74 | WP_057826824.1 or WP_057826906.1 | -
PYDXNK: Pyridoxine kinase | ATP + Pyridoxine -> ADP + H+ + Pyridoxine 5'-phosphate | cytosol | 2.7.1.35 | WP_057827145.1 | -
PYDXK: Pyridoxal kinase | ATP + Pyridoxal -> ADP + H+ + Pyridoxal 5'-phosphate | cytosol | 2.7.1.35 | WP_057827145.1 | -
PYDXPP: Pyridoxal 5-phosphate phosphatase | H2O + Pyridoxal 5'-phosphate -> Phosphate + Pyridoxal | cytosol | 3.1.3.74 | WP_057826824.1 or WP_057826906.1 or WP_081037042.1 | -

Genes: WP_057827734.1, WP_057826933.1, WP_057827410.1, WP_081037074.1, WP_057827783.1, WP_057827399.1, WP_057827878.1, WP_057827595.1, WP_057827966.1, WP_057827374.1, WP_057827608.1, WP_057826906.1, WP_057827735.1, WP_057827309.1, WP_057826687.1, WP_057827609.1, WP_057826807.1, WP_057827889.1, WP_057826824.1, WP_057827070.1, WP_057827541.1, WP_057828095.1, WP_081037076.1, WP_057827145.1, WP_081037042.1, WP_057828024.1, WP_057827700.1